UMP biosynthesis via salvage pathway in Paenibacillus xylanivorans

Class: Pyrimidine metabolism. Proteins placed by automatic annotation (unreviewed entries).

Sub-pathway: UMP from uracil
Step 1 of 1: uracil phosphoribosyltransferase (EC 2.4.2.9). Genes: upp (AMS66_22210, A0A0M9BLJ2)
  UMP + diphosphate = 5-phospho-alpha-D-ribose 1-diphosphate + uracil [RHEA:13017]

Sub-pathway: UMP from uridine
Step 1 of 1: uridine/cytidine kinase (EC 2.7.1.48). Genes: udk (AMS66_22980, A0A0N0C3E8)
  uridine + ATP = UMP + ADP + H(+) [RHEA:16825]
  cytidine + ATP = CMP + ADP + H(+) [RHEA:24674]
